Acetylation

Organism: Rattus norvegicus
Source: Reactome R-RNO-156582; GO: xenobiotic metabolic process (GO:0006805)

Inferred computationally, by protein orthology, from the curated human pathway; names of forms and residue numbers follow that pathway's proteins.

Evidence (PubMed): 2340091, 12052143, 1559981

Part of: Phase II - Conjugation of compounds

Steps in order:

Step 1. The acetyl group from acetyl-CoA is transferred to NAT1
Inputs: NAT2 + Ac-CoA
Outputs: CoA-SH + AcC-NAT2 (Nat2)
Location: cytosol
Catalyst: NAT2, protein-cysteine S-acyltransferase activity (EC 2.3.1)
Where:
  Ac-CoA = acetyl-CoA(4-)
  CoA-SH = coenzyme A(4-)
  AcC-NAT2 (Nat2): with S-acetyl-L-cysteine at 68
Evidence (PubMed): 1559981
Followed by: step 2

Step 2. NAT1 acetylation
Inputs: AcC-NAT2 (Nat2) + NAT1 substrate
Outputs: NAT2 + NAT1 acetylated conjugate
Location: cytosol
Catalyst: AcC-NAT2 (Nat2), arylamine N-acetyltransferase activity (EC 2.3.1.5)
Where:
  NAT1 substrate = any of NHABP, ABENZ, ASAL, SAMD
  NHABP = N-hydroxy-4-aminobiphenyl
  ABENZ = 4-aminobenzoic acid
  ASAL = 4-aminosalicylic acid
  SAMD = sulfanilamide
  NAT1 acetylated conjugate = any of N-acetoxy-1,1'-biphenyl-4-amine, NAcPAB, NAcPAS, sulfacetamide
  NAcPAB = 4-acetamidobenzoate
  NAcPAS = 4-acetamidosalicylate
Evidence (PubMed): 28380339
Followed by: step 1

Step 3. NAT2 acetylation
Inputs: Homologues of AcC-NAT2 + NAT2 substrate
Outputs: NAT2 acetylated conjugate + Homologues of NAT2
Location: cytosol
Catalyst: Homologues of AcC-NAT2, arylamine N-acetyltransferase activity (EC 2.3.1.5)
Where:
  Homologues of AcC-NAT2 = any of Nat3 {S-acetyl-L-cysteine at 68}, AcC-NAT2 (Nat1), AcC-NAT2 (Nat2)
  AcC-NAT2 (Nat1): with S-acetyl-L-cysteine at 68
  NAT2 substrate = any of Paraxanthine, ISNZ, NHABP
  Paraxanthine = 1,7-dimethylxanthine
  ISNZ = isoniazide
  NAT2 acetylated conjugate = any of AFMU, NAcISNZ, N-acetoxy-1,1'-biphenyl-4-amine
  AFMU = 5-acetamido-6-formamido-3-methyluracil
  NAcISNZ = N'-acetylisoniazid
  Homologues of NAT2 = any of Nat3, NAT2 (Nat1), NAT2
Evidence (PubMed): 23517104, 8068562, 8353847
Followed by: step 4

Step 4. The acetyl group from acetyl-CoA is transferred to NAT2
Inputs: Ac-CoA + Homologues of NAT2
Outputs: Homologues of AcC-NAT2 + CoA-SH
Location: cytosol
Catalyst: Homologues of NAT2, protein-cysteine S-acyltransferase activity (EC 2.3.1)
Evidence (PubMed): 1559981
Followed by: step 3

Participating genes (3): Nat1, Nat2, Nat3